Amino sugar and nucleotide sugar metabolism in Alistipes [Bacteroidales] bacterium 55 9 (metagenomic species pangenome msp_0636)
Subsystem of Gut microbiome atlas model msp_0636, a genome-scale metabolic model of Alistipes [Bacteroidales] bacterium 55 9 (metagenomic species pangenome msp_0636). It holds 16 reactions.
The model file names no subsystems; reactions are grouped by the subsystem or pathway that their identifiers have in BiGG, VMH, KEGG or MetaCyc, so a group may be only a fragment of its pathway.

reaction | equation | compartment | EC | gene rule | PMID
Hexosaminidase | H2O + Chitobiose => 2 N-Acetyl-D-glucosamine | cytosol | 3.2.1.52 | - | -
CTP:N-acylneuraminate cytidylyltransferase | CTP + Neu5Ac => PPi + CMP-N-acetylneuraminate | cytosol | 2.7.7.43 | - | -
D-Glucosamine 1-phosphate 1,6-phosphomutase | D-Glucosamine1-phosphate <=> D-Glucosamine phosphate | cytosol | 5.4.2.10, 5.4.2.2 | - | -
D-Glucosamine-6-phosphate ketol-isomerase(deaminating) | H2O + D-Glucosamine phosphate <=> NH3 + D-fructose-6-phosphate | cytosol | 3.5.99.6 | - | -
CTP:N-acylneuraminate cytidylyltransferase | CTP + NeuNGc => PPi + CMP-NeuNGc | cytosol | 2.7.7.43 | - | -
Acetyl-CoA:D-glucosamine-1-phosphate N-acetyltransferase | Acetyl-CoA + D-Glucosamine1-phosphate => CoA + H+ + N-Acetyl-D-glucosamine1-phosphate | cytosol | 2.3.1.157, 2.3.1.4 | - | -
UTP:N-acetyl-alpha-D-glucosamine-1-phosphate uridylyltransferase | UTP + N-Acetyl-D-glucosamine1-phosphate <=> PPi + UDP-N-acetylglucosamine | cytosol | 2.7.7.23 | - | -
UDP-N-acetyl-D-glucosamine 2-epimerase | UDP-N-acetylglucosamine <=> UDP-N-acetyl-D-mannosamine | cytosol | 5.1.3.14 | - | -
rxn01953 | H2O + UDP-N-acetyl-D-mannosamine => UDP + N-Acetyl-D-mannosamine | cytosol | 3.1.4.-, 5.1.3.14 | - | -
UDP-N-acetyl-D-mannosamine:NAD+ 1-oxidoreductase | H2O + 2 NAD + UDP-N-acetyl-D-mannosamine => 2 NADH + 3 H+ + UDP-N-acetyl-D-mannosaminouronate | cytosol | 1.1.1.- | - | -
Phosphoenolpyruvate:UDP-N-acetyl-D-glucosamine | UDP-N-acetylglucosamine + Phosphoenolpyruvate <=> Phosphate + H+ + UDP-N-acetylglucosamine enolpyruvate | cytosol | 2.5.1.7 | - | -
UDP-N-acetylmuramate:NADP+ oxidoreductase | NADH + H+ + UDP-N-acetylglucosamine enolpyruvate => NAD + UDP-MurNAc | cytosol | 1.1.1.158 | - | -
UDP-N-acetylmuramate:NADP+ oxidoreductase | NADPH + H+ + UDP-N-acetylglucosamine enolpyruvate => NADP + UDP-MurNAc | cytosol | 1.1.1.158 | - | -
rxn07476 | Undecaprenylphosphate + UDP-L-Ara4FN <=> UDP + Undecaprenyl phosphate alpha-L-Ara4FN | cytosol | 2.7.8.- | - | -
N-acetylmuramate 6-phosphate hydrolase | H2O + MurNAc 6-phosphate => D-Lactate + N-Acetyl-D-glucosamine 6-phosphate | cytosol | 4.2.1.126 | - | -
N-Acetyl-D-glucosamine 6-phosphate 2-epimerase | N-Acetyl-D-glucosamine 6-phosphate <=> N-Acetylmannosamine 6-phosphate | cytosol | 5.1.3.9 | - | -